# LHFPL6
Organism: Homo sapiens

Predicted complexes listed under this subunit:
TNFRSF10C, SLC29A4, TMEM47, SLC26A6, TMEM184C, LHFPL6 [hu.MAP3]